Pathway: Limonene and pinene degradation - Anaerolinea thermophila
KEGG pathway atm00903
Organism: Anaerolinea thermophila (Prokaryotes > Bacteria > Chloroflexota > Anaerolinea)
Derived from the reference map by orthology, which does not show that the pathway is active here.
Class: Metabolism > Metabolism of terpenoids and polyketides

Reactions
- (3S,6R)-6-Isopropenyl-3-methyl-2-oxo-oxepanone => (5R)-6-Hydroxy-5-isopropenyl-2-methylhexanoate. (3S,6R)-6-Isopropenyl-3-methyl-2-oxo-oxepanone + H2O <=> (5R)-6-Hydroxy-5-isopropenyl-2-methylhexanoate (R06391, EC 3.1.1.83). Catalysed by epsilon-lactone hydrolase: ANT_01270.
- (4R,7R)-4-Isopropenyl-7-methyl-2-oxo-oxepanone => (3R)-6-Hydroxy-3-isopropenyl-heptanoate. (4R,7R)-4-Isopropenyl-7-methyl-2-oxo-oxepanone + H2O <=> (3R)-6-Hydroxy-3-isopropenyl-heptanoate (R06390, EC 3.1.1.83). Catalysed by epsilon-lactone hydrolase: ANT_01270.
- (3S,6S)-6-Isopropenyl-3-methyl-2-oxo-oxepanone => (5S)-6-Hydroxy-5-isopropenyl-2-methylhexanoate. (3S,6S)-6-Isopropenyl-3-methyl-2-oxo-oxepanone + H2O <=> (5S)-6-Hydroxy-5-isopropenyl-2-methylhexanoate (R06393, EC 3.1.1.83). Catalysed by epsilon-lactone hydrolase: ANT_01270.
- (4S,7R)-4-Isopropenyl-7-methyl-2-oxo-oxepanone => (3S)-6-Hydroxy-3-isopropenyl-heptanoate. (4S,7R)-4-Isopropenyl-7-methyl-2-oxo-oxepanone + H2O <=> (3S)-6-Hydroxy-3-isopropenyl-heptanoate (R06392, EC 3.1.1.83). Catalysed by epsilon-lactone hydrolase: ANT_01270.
